Subunit: IFNGR2
Organism: Homo sapiens

Predicted complexes listed under this subunit:
IFNGR2, LSMEM1 [hu.MAP3]
IFNGR2, SMIM11 [hu.MAP3]
IFNGR2, SMIM11, LSMEM1 [hu.MAP3]